Organism: Marinococcus halophilus. Proteins placed by automatic annotation (unreviewed entries).

Other members. Genes: efp (MHA01_22610, A0A510Y7L1)

Pathway: polypeptide chain elongation (protein biosynthesis) in Marinococcus halophilus.
